Tetrahydrofolate biosynthesis in Cutibacterium granulosum DSM 20700

Class: Cofactor biosynthesis. Proteins placed by automatic annotation (unreviewed entries).

Sub-pathway: 2-amino-4-hydroxy-6-hydroxymethyl-7,8-dihydropteridine diphosphate from 7,8-dihydroneopterin triphosphate
Step 3 of 4: dihydroneopterin aldolase (EC 4.1.2.25). Genes: H641_05215 (U1EYQ7)
  7,8-dihydroneopterin = 6-hydroxymethyl-7,8-dihydropterin + glycolaldehyde [RHEA:10540]
Step 4 of 4: 2-amino-4-hydroxy-6-hydroxymethyldihydropteridine diphosphokinase (EC 2.7.6.3). Genes: H641_05220 (U1FBC6)
  6-hydroxymethyl-7,8-dihydropterin + ATP = (7,8-dihydropterin-6-yl)methyl diphosphate + AMP + H(+) [RHEA:11412]

Sub-pathway: 7,8-dihydrofolate from 2-amino-4-hydroxy-6-hydroxymethyl-7,8-dihydropteridine diphosphate and 4-aminobenzoate
Step 1 of 2: dihydropteroate synthase (EC 2.5.1.15). Genes: H641_05205 (U1GF95)
  (7,8-dihydropterin-6-yl)methyl diphosphate + 4-aminobenzoate = 7,8-dihydropteroate + diphosphate [RHEA:19949]
